DTDP-L-rhamnose biosynthesis in Desulfuribacillus stibiiarsenatis

Class: Carbohydrate biosynthesis. Proteins placed by automatic annotation (unreviewed entries).

Other members. Genes: BHU72_05205 (A0A1E5L5S8)
